Urate degradation in Sylvia borin

Class: Purine metabolism. Proteins placed by automatic annotation (unreviewed entries).

Sub-pathway: (S)-allantoin from urate
Step 1 of 3: factor independent urate hydroxylase (EC 1.7.3.3). Genes: Uox (SYLBOR_R00110, A0A7L1FBT1)
  urate + O2 + H2O = 5-hydroxyisourate + H2O2 [RHEA:21368]
